Lipopolysaccharide biosynthesis in Roseivivax isoporae LMG 25204

Class: Bacterial outer membrane biogenesis. Proteins placed by automatic annotation (unreviewed entries).

Member: 3-deoxy-8-phosphooctulonate synthase (EC 2.5.1.55). Genes: kdsA (RISW2_17185, X7F2P9)
  D-arabinose 5-phosphate + phosphoenolpyruvate + H2O = 3-deoxy-alpha-D-manno-2-octulosonate-8-phosphate + phosphate [RHEA:14053]
